One subsystem of L1_c (haecon-GEM), a genome-scale metabolic model of Haemonchus contortus: 3 reactions and 3 genes.

1. hydrogen-peroxide:hydrogen-peroxide oxidoreductase, EC 1.11.1.6
   2 H2O2 → 2 H2O + O2  (cytosol)
   Genes: V3C99_013368 or V3C99_013370 or V3C99_013371
   Rhea 20310, 20309; KEGG R00009; MetaNetX MNXR96455

2. bilirubin-glucuronoside:bilirubin-glucuronoside D-glucuronosyltransferase, EC 2.4.1.95
   bilirubin + bilirubin-bisglucuronoside → 2 bilirubin-monoglucuronoside  (endoplasmic reticulum)
   Rhea 16885; KEGG R00062; MetaNetX MNXR106368

3. MAR03960
   2 H+ + 2 O2- → H2O2 + O2  (cytosol)

Subsystem: ROS detoxification